Organism: Medicago truncatula
Source: MapMan bin assignment (PLAZA 5.0)

Genes assigned to this bin (3):
- Medtr1g110980
- Medtr1g111000
- Medtr5g057990

MapMan bin: Cell wall organisation > hemicellulose > xyloglucan > modification and degradation > 1,6-alpha-xylosidase
Identifier: 21.2.1.2.5
Parent bin: Cell wall organisation > hemicellulose > xyloglucan > modification and degradation
